Methylglyoxal degradation in Pseudescherichia vulneris NBRC 102420

Class: Secondary metabolite metabolism. Proteins placed by automatic annotation (unreviewed entries).

Sub-pathway: (R)-lactate from methylglyoxal
Step 1 of 2: lactoylglutathione lyase (EC 4.4.1.5). Genes: gloA (EV102420_21_00950, A0A090V423)
  (R)-S-lactoylglutathione = methylglyoxal + glutathione [RHEA:19069]
Step 2 of 2: hydroxyacylglutathione hydrolase (EC 3.1.2.6). Genes: gloB (EV102420_42_00050, A0A090VZ34)
  an S-(2-hydroxyacyl)glutathione + H2O = a 2-hydroxy carboxylate + glutathione + H(+) [RHEA:21864]
